Spermidine biosynthesis in Paenibacillus yonginensis

Class: Amine and polyamine biosynthesis. Proteins placed by automatic annotation (unreviewed entries).

Sub-pathway: spermidine from putrescine
Step 1 of 1: spermidine synthase (EC 2.5.1.16). Genes: speE (AWM70_18510, A0A1B1N7D7)
  S-adenosyl 3-(methylsulfanyl)propylamine + putrescine = S-methyl-5'-thioadenosine + spermidine + H(+) [RHEA:12721]
